Organism: Marinomonas alcarazii. Proteins placed by automatic annotation (unreviewed entries).

Sub-pathway: 3-deoxy-D-manno-octulosonate from D-ribulose 5-phosphate
Step 2 of 3: 3-deoxy-8-phosphooctulonate synthase (EC 2.5.1.55). Genes: kdsA (DFP75_11255, A0A318UPN7)
  D-arabinose 5-phosphate + phosphoenolpyruvate + H2O = 3-deoxy-alpha-D-manno-2-octulosonate-8-phosphate + phosphate [RHEA:14053]

Pathway: 3-deoxy-D-manno-octulosonate biosynthesis (carbohydrate biosynthesis) in Marinomonas alcarazii.
